GDP-mannose biosynthesis

Organism: Ricinus communis
Source: CastorbeanCyc enzyme list, placed on PMN pathways by enzyme name (computationally predicted pathway/genome database)

Identifier: PWY-5659
Pathway class: GDP-sugar Biosynthesis
Linked pathways: GDP-α-D-mannose -> GDP-L-fucose biosynthesis I (from GDP-D-mannose)
Evidence in the reference record: experimental

Summary (from the reference record of this pathway):
General Information: Most of the carbon fixed by higher plants is used in the the synthesis of the cell wall. In addition, smaller amounts are also incorporated into a variety of glycosylated molecules, such as glycoproteins, proteoglycans and glycolipids. The enzymes involved in the synthesis of these molecules are known as glycosyltransferases, which utilize nucleoside 5'-diphospho-sugars (also known as or NTP-sugars, sugar nucleotides or nucleotide sugars) as donor substrates. Two of the major points of synthesis of NTP-sugars are the synthesis of UDP-D-glucose and GDP-α-D-mannose, from which most other NTP-sugars are derived. GDP-α-D-mannose is synthesized from α-D-mannose 1-phosphate and GTP by a GDP-mannose pyrophosphorylase. GDP-mannose is a precursor for a number of other GDP-sugars including GDP-L-fucose and GDP-β-L-galactose, the latter being involved in ascorbic acid (vitamin C) biosynthesis (see L-ascorbate biosynthesis I (L-galactose pathway)). Furthermore, GDP-mannose is important for the addition of mannose residues to cell wall molecules [PMID 11226227], as well as a precursor of GDP-fucose (see GDP-L-fucose biosynthesis I (from GDP-D-mannose)), which is used to add fucose residues [PMID 10373113, 11226227].

Steps:
1. α-D-glucose 6-phosphate <=> β-D-fructofuranose 6-phosphate (EC 5.3.1.9; PGLUCISOM-RXN)
   enzyme: glucose-6-phosphate isomerase, encoded by 29908.T000287, 30170.T000437
2. β-D-fructofuranose 6-phosphate <=> D-mannopyranose 6-phosphate (EC 5.3.1.8; MANNPISOM-RXN)
   enzyme: mannose-6-phosphate isomerase, encoded by 29980.T000001, 30066.T000012
3. D-mannopyranose 6-phosphate => α-D-mannose 1-phosphate (EC 5.4.2.8; PHOSMANMUT-RXN)
   enzyme: phosphomannomutase, encoded by 29692.T000029, 30174.T000391, 27516.T000002
4. H+ + α-D-mannose 1-phosphate + GTP => GDP-α-D-mannose + diphosphate (EC 2.7.7.13; 2.7.7.13-RXN)
   enzyme: mannose-1-phosphate guanylyltransferase, encoded by 30143.T000030, 30147.T000285, 31181.T000002, 29822.T000094, 33748.T000001

Genes (12): 29908.T000287, 30170.T000437, 29980.T000001, 30066.T000012, 29692.T000029, 30174.T000391, 27516.T000002, 30143.T000030, 30147.T000285, 31181.T000002, 29822.T000094, 33748.T000001
